EMBL GEMs Marinobacter zhejiangensis CGMCC 1 7061: Oxidative Phosphorylation
Organism: Marinobacter zhejiangensis CGMCC 1 7061
28 reactions and 49 genes.
The model file names no subsystems; reactions are grouped by the subsystem or pathway that their identifiers have in BiGG, VMH, KEGG or MetaCyc, so a group may be only a fragment of its pathway.

1. ATP synthase (four protons for one ATP) (periplasm), EC 3.6.3.14
   ADP [cytosol] + Phosphate [cytosol] + 4 H+ [periplasm] -> ATP [cytosol] + 3 H+ [cytosol] + H2O [cytosol]
   Genes: WP_091812395.1 and WP_092020384.1 and WP_092020385.1 and WP_092020386.1 and WP_092020387.1 and WP_092020388.1 and WP_092020389.1 and WP_092020390.1

2. Cytochrome oxidase bd (ubiquinol-8: 2 protons) (periplasm)
   2 H+ [cytosol] + 0.5 O2 [cytosol] + Ubiquinol-8 [cytosol] -> H2O [cytosol] + Ubiquinone-8 [cytosol] + 2 H+ [periplasm]
   Genes: WP_092022016.1 and WP_092022018.1

3. Formate dehydrogenase (quinone-8: 2 protons), EC 1.2.2.1
   Formate [cytosol] + 3 H+ [cytosol] + Ubiquinone-8 [cytosol] -> CO2 [cytosol] + Ubiquinol-8 [cytosol] + 2 H+ [extracellular space]
   Genes: WP_092020816.1

4. Glycerol-3-phosphate dehydrogenase (ubiquinone-8)
   Glycerol 3-phosphate + Ubiquinone-8 -> Dihydroxyacetone phosphate + Ubiquinol-8  (cytosol)
   Genes: WP_092021010.1 or WP_092022145.1

5. Glucose dehydrogenase (ubiquinone-8 as acceptor) (periplasm)
   Ubiquinone-8 [cytosol] + D-Glucose [periplasm] + H2O [periplasm] -> Ubiquinol-8 [cytosol] + D-Gluconate [periplasm] + H+ [periplasm]
   Genes: WP_092021090.1

6. L-Lactate dehydrogenase (ubiquinone), EC 1.1.2.3
   L-Lactate + Ubiquinone-8 -> Pyruvate + Ubiquinol-8  (cytosol)
   Genes: (WP_092022468.1 and WP_092022470.1 and WP_092025650.1) or (WP_092022470.1 and WP_092025645.1 and WP_092025650.1)

7. NADH dehydrogenase (ubiquinone-8 )
   H+ + NADH + Ubiquinone-8 -> NAD+ + Ubiquinol-8  (cytosol)
   Genes: WP_092020528.1

8. NADPH Quinone Reductase (Ubiquinone-8)
   H+ + NADPH + Ubiquinone-8 -> NADP+ + Ubiquinol-8  (cytosol)
   Genes: WP_092020951.1 or WP_092022752.1

9. NAD transhydrogenase, EC 1.6.1.3
   NAD+ + NADPH -> NADH + NADP+  (cytosol)
   Genes: WP_092021377.1

10. Nitrate reductase (Ubiquinol-8)
   2 H+ [cytosol] + Nitrate [cytosol] + Ubiquinol-8 [cytosol] -> H2O [cytosol] + Nitrite [cytosol] + Ubiquinone-8 [cytosol] + 2 H+ [extracellular space]
   Genes: WP_092025831.1 and WP_092025834.1 and WP_092025836.1 and WP_092025839.1

11. Nitrite Reductase (NADH), EC 1.7.1.4
   5 H+ + 3 NADH + Nitrite -> 2 H2O + 3 NAD+ + Ammonium  (cytosol)
   Genes: WP_092020556.1 and WP_092020557.1

12. Nitrate reductase (Ubiquinol-8) (periplasm)
   2 H+ [cytosol] + Nitrate [cytosol] + Ubiquinol-8 [cytosol] -> H2O [cytosol] + Nitrite [cytosol] + Ubiquinone-8 [cytosol] + 2 H+ [periplasm]
   Genes: WP_092025831.1 and WP_092025834.1 and WP_092025836.1 and WP_092025839.1

13. QRr
   H+ + NADPH + Ubiquinone -> NADP+ + Ubiquinol  (cytosol)
   Genes: WP_092020951.1

14. Succinate dehydrogenase (irreversible)
   Ubiquinone-8 + Succinate -> Fumarate + Ubiquinol-8  (cytosol)
   Genes: WP_092021851.1 and WP_092021853.1 and WP_092021855.1 and WP_092021857.1

15. Tetrathionate Dehydrogenase ubiquinone 8  periplasm
   Ubiquinol-8 [cytosol] + Tetrathionate [periplasm] -> Ubiquinone-8 [cytosol] + 2 H+ [periplasm] + 2 Thiosulfate [periplasm]

16. Thioredoxin reductase (NADPH), EC 1.8.1.9
   H+ + NADPH + Oxidized thioredoxin -> NADP+ + Reduced thioredoxin  (cytosol)
   Genes: WP_092020176.1 or WP_092020339.1 or WP_092023571.1 or (WP_091812847.1 and WP_092023571.1) or (WP_092019928.1 and WP_092023571.1) or (WP_092020176.1 and WP_092023571.1)

17. CYO1b
   0.5 O2 + 2 Ferrocytochrome c C42H53FeN8O6S2 -> H2O + 2 Ferricytochrome c  (cytosol)
   Genes: (WP_092020437.1 and WP_092020438.1 and WP_092020439.1 and WP_092020440.1) or (WP_092023511.1 and WP_092023513.1 and WP_092023515.1 and WP_092023517.1)

18. CYO1 KT
   2 H+ [cytosol] + Ubiquinol-8 [cytosol] + 2 Ferricytochrome c [cytosol] -> Ubiquinone-8 [cytosol] + 2 H+ [periplasm] + 2 Ferrocytochrome c C42H53FeN8O6S2 [cytosol]
   Genes: WP_092026253.1 and WP_092026256.1 and WP_092026259.1

19. Dimethyl sulfoxide reductase (Demethylmenaquinol 8) (periplasm)
   2-Demethylmenaquinol 8 [cytosol] + Dimethyl sulfoxide [periplasm] -> 2-Demethylmenaquinone 8 [cytosol] + Dimethyl sulfide [periplasm] + H2O [periplasm]

20. Glycerol-3-phosphate dehydrogenase (demethylmenaquinone-8), EC 1.1.99.5
   2-Demethylmenaquinone 8 + Glycerol 3-phosphate -> 2-Demethylmenaquinol 8 + Dihydroxyacetone phosphate  (cytosol)
   Genes: WP_092022145.1

21. Trimethylamine N-oxide reductase (demethylmenaquinol 8) (periplasm)
   2-Demethylmenaquinol 8 [cytosol] + H+ [periplasm] + Trimethylamine N-oxide [periplasm] -> 2-Demethylmenaquinone 8 [cytosol] + H2O [periplasm] + Trimethylamine [periplasm]

22. NADH dehydrogenase (demethylmenaquinone-8 & 0 protons)
   2-Demethylmenaquinone 8 + H+ + NADH -> 2-Demethylmenaquinol 8 + NAD+  (cytosol)
   Genes: WP_092020528.1

23. Glycerol-3-phosphate dehydrogenase (menaquinone-8)
   Glycerol 3-phosphate + Menaquinone 8 -> Dihydroxyacetone phosphate + Menaquinol 8  (cytosol)
   Genes: WP_092022145.1

24. Nitrate reductase (Menaquinol-8)
   2 H+ [cytosol] + Menaquinol 8 [cytosol] + Nitrate [cytosol] -> H2O [cytosol] + Menaquinone 8 [cytosol] + Nitrite [cytosol] + 2 H+ [extracellular space]
   Genes: WP_092025831.1 and WP_092025834.1 and WP_092025836.1 and WP_092025839.1

25. L-Lactate dehydrogenase (menaquinone), EC 1.1.2.3
   L-Lactate + Menaquinone 8 -> Menaquinol 8 + Pyruvate  (cytosol)
   Genes: (WP_092022468.1 and WP_092022470.1 and WP_092025650.1) or (WP_092022470.1 and WP_092025645.1 and WP_092025650.1)

26. Nitrate reductase (Menaquinol-8) (periplasm)
   2 H+ [cytosol] + Menaquinol 8 [cytosol] + Nitrate [cytosol] -> H2O [cytosol] + Menaquinone 8 [cytosol] + Nitrite [cytosol] + 2 H+ [periplasm]
   Genes: WP_092025831.1 and WP_092025834.1 and WP_092025836.1 and WP_092025839.1

27. NADH dehydrogenase (menaquinone-8 & 0 protons)
   H+ + Menaquinone 8 + NADH -> Menaquinol 8 + NAD+  (cytosol)
   Genes: WP_092020528.1 or WP_092023337.1

28. NADPH Quinone Reductase (Menaquinone-8)
   H+ + Menaquinone 8 + NADPH -> Menaquinol 8 + NADP+  (cytosol)
   Genes: WP_092023337.1